MapMan bin: Vesicle trafficking > exocytic trafficking > secretory vesicle trafficking > ECHIDNA-YIP trafficking complex > component YIP4
Species: Zoysia japonica ssp. nagirizaki
Database: MapMan bin assignment (PLAZA 5.0)
Identifier: 22.5.3.2.2
Parent bin: Vesicle trafficking > exocytic trafficking > secretory vesicle trafficking > ECHIDNA-YIP trafficking complex

Genes assigned to this bin (5):
Zjn_sc00009.1.g05290.1.am.mkhc, Zjn_sc00012.1.g05200.1.sm.mkhc, Zjn_sc00025.1.g03090.1.sm.mkhc, Zjn_sc00034.1.g05830.1.sm.mkhc, Zjn_sc00836.1.g00020.1.sm.mkhc
